PRPP Biosynthesis (SMP0437217, PW452654)

Organism: Bacteroides xylanisolvens SD CC 1b
Category: Metabolite Pathway / Metabolic
Propagated by homology from SMP0000926

Summary
The biosynthesis of phosphoribosyl pyrophosphate begins as a product of the pentose phosphate and D-ribose 5-phosphate interaction. When catalyzed with a phosphopentomutase, the product is a ribose 1-phosphate. Ribose 1-phosphate can interact spontaneously with ATP resulting in a release of hydrogen ion, ADP and a ribose 1,5-biphosphate. Ribose 1,5-biphosphate is then phosphorylated through a ribose 1,5-bisphosphokinase resulting in the release of ADP and phosphoribosyl pyrophosphate. Phosphoribosyl pyrophosphate will then participate in the purine nucleotides de novo biosynthesis pathway. Alternatively pentose phosphate and D-ribose 5-phosphate's interaction can be phosphorylated through an ATP driven ribose-phosphate diphosphokinase resulting in a release of a hydrogen ion, an AMP and a phosphoribosyl pyrophosphate which will again participate in the purine nucleotides de novo biosynthesis pathway.

Reactions among these elements
1. D-Ribose 5-phosphate + Adenosine triphosphate => Hydrogen Ion + Adenosine monophosphate + Phosphoribosyl pyrophosphate; catalysed by ribose-phosphate diphosphokinase

Proteins
Guanylate kinase

Genes in the diagram
BN890_56010, BN890_30140, gmk

Compounds and other labels in the diagram
Adenosine diphosphate; Adenosine monophosphate; Adenosine triphosphate; D-Ribose 5-phosphate; Hydrogen Ion; Magnesium; Phosphate; Phosphoribosyl pyrophosphate; Ribose 1,5-bisphosphate; Ribose 1-phosphate